# Chromatin organisation > nucleosome remodeling > other chromatin remodeling activities > Rad54-like group > chromatin remodeling factor (ATRX)

Organism: Triticum aestivum
Source: MapMan bin assignment (PLAZA 5.0)

Genes assigned to this bin (3):
- LOC123044747 (protein CHROMATIN REMODELING 20)
- LOC123180964 (protein CHROMATIN REMODELING 20)
- LOC123119656 (protein CHROMATIN REMODELING 20)

Identifier: 12.4.8.1.2
Parent bin: Chromatin organisation > nucleosome remodeling > other chromatin remodeling activities > Rad54-like group
